L-threonine biosynthesis in Paenibacillus pectinilyticus

Class: Amino-acid biosynthesis. Proteins placed by automatic annotation (unreviewed entries).

Sub-pathway: L-threonine from L-aspartate
Step 1 of 5: aspartate kinase (EC 2.7.2.4). Genes: A8709_31810 (A0A1C0ZWC0), A8709_19490 (A0A1C1A058)
  L-aspartate + ATP = 4-phospho-L-aspartate + ADP [RHEA:23776]
Step 2 of 5: aspartate-semialdehyde dehydrogenase (EC 1.2.1.11). Genes: asd (A8709_19495, A0A1C1A075)
  L-aspartate 4-semialdehyde + phosphate + NADP(+) = 4-phospho-L-aspartate + NADPH + H(+) [RHEA:24284]
Step 3 of 5: homoserine dehydrogenase (EC 1.1.1.3). Genes: A8709_12520 (A0A1C1A314)
  L-homoserine + NADP(+) = L-aspartate 4-semialdehyde + NADPH + H(+) [RHEA:15761]
Step 4 of 5: homoserine kinase (EC 2.7.1.39). Genes: thrB (A8709_12525, A0A1C1A390)
  L-homoserine + ATP = O-phospho-L-homoserine + ADP + H(+) [RHEA:13985]
